Organism: Cryptococcus wingfieldii CBS 7118. Proteins placed by automatic annotation (unreviewed entries).

Sub-pathway: D-glyceraldehyde 3-phosphate and glycerone phosphate from D-glucose
Step 1 of 4: hexokinase (EC 2.7.1.1); glucokinase (EC 2.7.1.2). Genes: L198_02180 (A0A1E3JR59)
  D-glucose + ATP = D-glucose 6-phosphate + ADP + H(+) [RHEA:17825]
  a D-hexose + ATP = a D-hexose 6-phosphate + ADP + H(+) [RHEA:22740]
Step 1 of 4: hexokinase (EC 2.7.1.1). Genes: L198_07090 (A0A1E3IEZ3)
  a D-hexose + ATP = a D-hexose 6-phosphate + ADP + H(+) [RHEA:22740]
  D-fructose + ATP = D-fructose 6-phosphate + ADP + H(+) [RHEA:16125]
Step 2 of 4: glucose-6-phosphate isomerase (EC 5.3.1.9). Genes: pgi (L198_03765, A0A1E3JCD3)
  alpha-D-glucose 6-phosphate = beta-D-fructose 6-phosphate [RHEA:11816]
Step 3 of 4: 6-phosphofructokinase (EC 2.7.1.11). Genes: L198_00435 (A0A1E3K8Y3)
  beta-D-fructose 6-phosphate + ATP = beta-D-fructose 1,6-bisphosphate + ADP + H(+) [RHEA:16109]
Step 4 of 4: fructose-bisphosphate aldolase (EC 4.1.2.13). Genes: L198_06475 (A0A1E3IMI8), L198_03400 (A0A1E3JHH1)
  beta-D-fructose 1,6-bisphosphate = D-glyceraldehyde 3-phosphate + dihydroxyacetone phosphate [RHEA:14729]

Sub-pathway: D-glyceraldehyde 3-phosphate from glycerone phosphate
Step 1 of 1: triose-phosphate isomerase (EC 5.3.1.1). Genes: L198_05602 (A0A1E3IY29)
  D-glyceraldehyde 3-phosphate = dihydroxyacetone phosphate [RHEA:18585]

Sub-pathway: pyruvate from D-glyceraldehyde 3-phosphate
Step 1 of 5: glyceraldehyde-3-phosphate dehydrogenase (phosphorylating) (EC 1.2.1.12); glyceraldehyde-3-phosphate dehydrogenase (NAD(P)(+)) (phosphorylating) (EC 1.2.1.59). Genes: L198_06005 (A0A1E3ISQ5)
  D-glyceraldehyde 3-phosphate + phosphate + NAD(+) = (2R)-3-phospho-glyceroyl phosphate + NADH + H(+) [RHEA:10300]
Step 3 of 5: phosphoglycerate mutase (2,3-diphosphoglycerate-dependent) (EC 5.4.2.11); phosphoglycerate mutase (2,3-diphosphoglycerate-independent) (EC 5.4.2.12). Genes: L198_06872 (A0A1E3IHU8)
  (2R)-2-phosphoglycerate = (2R)-3-phosphoglycerate [RHEA:15901]
Step 4 of 5: phosphopyruvate hydratase (EC 4.2.1.11). Genes: L198_01221 (A0A1E3K3G4)
  (2R)-2-phosphoglycerate = phosphoenolpyruvate + H2O [RHEA:10164]
Step 5 of 5: pyruvate kinase (EC 2.7.1.40). Genes: L198_03397 (A0A1E3JF99)
  pyruvate + ATP = phosphoenolpyruvate + ADP + H(+) [RHEA:18157]

Not placed at a step:
Other members. Genes: L198_02434 (A0A1E3JSE8)

Pathway: glycolysis (carbohydrate degradation) in Cryptococcus wingfieldii CBS 7118.
